MapMan bin: Solute transport > primary active transport > P-type ATPase superfamily > P4 family > phospholipid flippase complex > regulatory component ALIS
Species: Quercus lobata
Database: MapMan bin assignment (PLAZA 5.0)
Identifier: 24.1.2.4.1.2
Parent bin: Solute transport > primary active transport > P-type ATPase superfamily > P4 family > phospholipid flippase complex

Genes assigned to this bin (3):
- LOC115986416 (LEM3 (ligand-effect modulator 3) family protein / CDC50 family protein)
- LOC115976202 (ALA-interacting subunit 3-like)
- QL05p055461
